Efferocytosis - Vitreoscilla massiliensis
KEGG pathway vms04148
Organism: Vitreoscilla massiliensis (Prokaryotes > Bacteria > Betaproteobacteria > Vitreoscilla)
Genes are placed on KEGG's reference pathway by orthology. The organism may not use every step.
Only part of this genome's gene assignments is listed here.
Class: Cellular Processes > Transport and catabolism

Genes:
* petA (LVJ82_07100): ubiquinol-cytochrome c reductase iron-sulfur subunit [K00411; EC 7.1.1.8]
